Adenosylcobalamin biosynthesis in Salipiger mucosus DSM 16094

Class: Cofactor biosynthesis. Proteins placed by automatic annotation (unreviewed entries).

Sub-pathway: cob(II)yrinate a,c-diamide from precorrin-2 (aerobic route)
Step 9 of 10: hydrogenobyrinic acid a,c-diamide synthase (glutamine-hydrolyzing) (EC 6.3.5.9). Genes: cobB (Salmuc_02551, S9RNX5)
  hydrogenobyrinate + 2 L-glutamine + 2 ATP + 2 H2O = hydrogenobyrinate a,c-diamide + 2 L-glutamate + 2 ADP + 2 phosphate + 2 H(+) [RHEA:12544]

Sub-pathway: adenosylcobalamin from cob(II)yrinate a,c-diamide
Step 5 of 7: adenosylcobinamide-phosphate guanylyltransferase (EC 2.7.7.62); adenosylcobinamide kinase (EC 2.7.1.156). Genes: Salmuc_00531 (S9RRW6)
  adenosylcob(III)inamide phosphate + GTP + H(+) = adenosylcob(III)inamide-GDP + diphosphate [RHEA:22712]
  adenosylcob(III)inamide + ATP = adenosylcob(III)inamide phosphate + ADP + H(+) [RHEA:15769]
  adenosylcob(III)inamide + GTP = adenosylcob(III)inamide phosphate + GDP + H(+) [RHEA:15765]
Step 7 of 7: adenosylcobinamide-GDP ribazoletransferase (EC 2.7.8.26). Genes: cobS (Salmuc_00529, S9Q9N6)
  alpha-ribazole + adenosylcob(III)inamide-GDP = adenosylcob(III)alamin + GMP + H(+) [RHEA:16049]
  alpha-ribazole 5'-phosphate + adenosylcob(III)inamide-GDP = adenosylcob(III)alamin 5'-phosphate + GMP + H(+) [RHEA:23560]

Not placed at a step:
Other members. Genes: Salmuc_02548 (S9QIZ8), Salmuc_02550 (S9S0M6)
